One subsystem of EMBL GEMs Rickettsia conorii str Malish 7, a genome-scale metabolic model of Rickettsia conorii str Malish 7: 4 reactions and 1 gene.
The model file names no subsystems; reactions are grouped by the subsystem or pathway that their identifiers have in BiGG, VMH, KEGG or MetaCyc, so a group may be only a fragment of its pathway.

1. 3 Hydroxyacyl ACPCoA Transacylase
   (R)-3-Hydroxydecanoyl-[acyl-carrier protein] + CoA ⇌ Acyl carrier protein + (R)-Hydroxydecanoyl-CoA  (cytosol)

2. 3 Hydroxyacyl ACPCoA Transacylase
   (R)-3-Hydroxyoctanoyl-[acyl-carrier protein] + CoA ⇌ Acyl carrier protein + (R)-Hydroxyoctanoyl-CoA  (cytosol)

3. 3R  3 Hydroxyacyl CoANADP oxidoreductase, EC 1.1.1.36
   3-Oxooctanoyl-CoA + H+ + NADPH ⇌ NADP+ + (R)-Hydroxyoctanoyl-CoA  (cytosol)
   Genes: WP_010976740.1

4. 3R  3 Hydroxyacyl CoANADP oxidoreductase, EC 1.1.1.36
   3-Oxodecanoyl-CoA + H+ + NADPH ⇌ NADP+ + (R)-Hydroxydecanoyl-CoA  (cytosol)
   Genes: WP_010976740.1

Subsystem: PHAs Metabolism